A KEGG organism pathway
Organism: Bipolaris oryzae (Eukaryotes > Fungi > Ascomycetes > Dothideomycetes)
Genes are placed on KEGG's reference pathway by orthology. The organism may not use every step.

Interactions and regulation (reference wiring, genes placed by orthology)
* COCMIDRAFT_32279 [VAMP4] activates COCMIDRAFT_3924 [STX1B_2_3]/COCMIDRAFT_80130 [STX1B_2_3].
* COCMIDRAFT_32279 [VAMP4] activates the complex of COCMIDRAFT_107403 [STX16] + COCMIDRAFT_91895 [TLG1] + COCMIDRAFT_23970 [VTI1].
* COCMIDRAFT_94299 [YKT6] activates the complex of COCMIDRAFT_23970 [VTI1] + COCMIDRAFT_82674 [STX8]/COCMIDRAFT_29208 [VAM7].
* COCMIDRAFT_107935 [BET1] activates the complex of COCMIDRAFT_27453 [SEC22] + COCMIDRAFT_37531 [GOSR2] + COCMIDRAFT_93677 [STX5].
* COCMIDRAFT_27453 [SEC22] activates the complex of COCMIDRAFT_86451 [SEC20] + COCMIDRAFT_6636 [STX18].

Genes
* COCMIDRAFT_3924: hypothetical protein [K08486]
* COCMIDRAFT_80130: hypothetical protein [K08486]
* COCMIDRAFT_107403: hypothetical protein [K08489]
* COCMIDRAFT_93677: hypothetical protein [K08490]
* COCMIDRAFT_6636: hypothetical protein [K08492]
* COCMIDRAFT_23970: hypothetical protein [K08493]
* COCMIDRAFT_10074: hypothetical protein [K08495]
* COCMIDRAFT_37531: hypothetical protein [K08496]
* COCMIDRAFT_86451: hypothetical protein [K08497]
* COCMIDRAFT_91895: hypothetical protein [K08499]
* COCMIDRAFT_82674: hypothetical protein [K08501]
* COCMIDRAFT_29208: hypothetical protein [K08502]
* COCMIDRAFT_107935: hypothetical protein [K08504]
* COCMIDRAFT_32279: hypothetical protein [K08513]
* COCMIDRAFT_81443: hypothetical protein [K08515]
* COCMIDRAFT_94299: hypothetical protein [K08516]
* COCMIDRAFT_27453: hypothetical protein [K08517]

This pathway is SNARE interactions in vesicular transport - Bipolaris oryzae.
KEGG pathway bor04130
Class: Genetic Information Processing > Folding, sorting and degradation
